Streptomycin biosynthesis - Pannonibacter phragmitetus
KEGG pathway pphr00521
Organism: Pannonibacter phragmitetus (Prokaryotes > Bacteria > Alphaproteobacteria > Pannonibacter)
Projected from a reference pathway through KEGG orthologs, so not all of it need apply to this organism.
Class: Metabolism > Biosynthesis of other secondary metabolites

Streptomycin is an aminocyclitol-aminoglycoside antibiotic produced by Streptomyces griseus. Streptomycin consists of aminocyclitol (streptidine), 6-deoxyhexose (streptose), and N-methyl-L-glucosamine moieties, which are formed by independent biosynthetic pathways. All of the moieties are derived from D-glucose. The streptidine moiety is synthesized via myo-inositol, which is then oxidized at C-1 and transaminated to give scyllo-inosamine. After phosphorylation, the compound is transamidinated by arginine. The same procedure is repeated at the C-3 position. The streptose moiety is made from D-glucose via a dTDP-glucose pathway. The exact biosynthetic route for the N-methyl-L-glucosamine moiety is unknown, though the biosynthetic gene cluster have been proposed.

Reactions
dTDP-glucose => dTDP-4-oxo-6-deoxy-D-glucose. dTDP-glucose <=> dTDP-4-oxo-6-deoxy-D-glucose + H2O (R06513, EC 4.2.1.46). Catalysed by dTDP-glucose 4,6-dehydratase: APZ00_06090.
dTDP-4-dehydro-beta-L-rhamnose => dTDP-L-rhamnose. dTDP-L-rhamnose + NADP+ <=> dTDP-4-dehydro-beta-L-rhamnose + NADPH + H+ (R02777, EC 1.1.1.133). Catalysed by dTDP-4-dehydrorhamnose reductase: APZ00_06040.
D-Glucose 1-phosphate <=> D-Glucose 6-phosphate (R08639, EC 5.4.2.2). Catalysed by phosphomannomutase / phosphoglucomutase: APZ00_03405.
1D-myo-Inositol 3-phosphate => myo-Inositol. 1D-myo-Inositol 3-phosphate + H2O <=> myo-Inositol + Orthophosphate (R01187, EC 3.1.3.25). Catalysed by myo-inositol-1(or 4)-monophosphatase: APZ00_01155, APZ00_08450, APZ00_09445, APZ00_12815, APZ00_19250.
myo-Inositol => 2,4,6/3,5-Pentahydroxycyclohexanone. myo-Inositol + NAD+ <=> 2,4,6/3,5-Pentahydroxycyclohexanone + NADH + H+ (R01183, EC 1.1.1.18). Catalysed by myo-inositol 2-dehydrogenase / D-chiro-inositol 1-dehydrogenase: APZ00_09970, APZ00_11515.
D-Glucose => D-Glucose 6-phosphate. ATP + D-Glucose <=> ADP + D-Glucose 6-phosphate (R00299, EC 2.7.1.2). Catalysed by glucokinase: APZ00_03305.
